Organism: Sorghum bicolor
Source: MapMan bin assignment (PLAZA 5.0)

Component AN3/GIF (1):
LOC8059943

Component BRD (3):
- LOC8061433 (uncharacterized LOC8061433)
- LOC8077500 (uncharacterized LOC8077500)
- LOC8074166 (uncharacterized LOC8074166)

Component BCL7B (2):
LOC8064212, LOC8067995

Component GLTSCR (2):
LOC8070984, LOC8063240

MapMan bin: Chromatin organisation > nucleosome remodeling > SWI/SNF chromatin remodeling complexes > BAF-type modules
Identifier: 12.4.1.2
Parent bin: Chromatin organisation > nucleosome remodeling > SWI/SNF chromatin remodeling complexes
Child terms with annotated genes: Chromatin organisation > nucleosome remodeling > SWI/SNF chromatin remodeling complexes > BAF-type modules > component AN3/GIF (1); Chromatin organisation > nucleosome remodeling > SWI/SNF chromatin remodeling complexes > BAF-type modules > component BRD (3); Chromatin organisation > nucleosome remodeling > SWI/SNF chromatin remodeling complexes > BAF-type modules > component BCL7B (2); Chromatin organisation > nucleosome remodeling > SWI/SNF chromatin remodeling complexes > BAF-type modules > component GLTSCR (2)
